A KEGG organism pathway
Organism: Acinetobacter zhairuonensis (Prokaryotes > Bacteria > other Gammaproteobacteria > Acinetobacter)
Projected from a reference pathway through KEGG orthologs, so not all of it need apply to this organism.
Only part of this genome's gene assignments is listed here.

Reactions
- L-Tyrosine => L-Tyrosyl-tRNA(Tyr). ATP + L-Tyrosine + tRNA(Tyr) <=> AMP + Diphosphate + L-Tyrosyl-tRNA(Tyr) (R02918, EC 6.1.1.1). Catalysed by tyrosyl-tRNA synthetase: tyrS (ACJQW4_05305).
- L-Arginine => L-Arginyl-tRNA(Arg). ATP + L-Arginine + tRNA(Arg) <=> AMP + Diphosphate + L-Arginyl-tRNA(Arg) (R03646, EC 6.1.1.19). Catalysed by arginyl-tRNA synthetase: argS (ACJQW4_04545).
- L-Asparaginyl-tRNA(Asn) => L-Aspartyl-tRNA(Asn). L-Asparaginyl-tRNA(Asn) + L-Glutamate + Orthophosphate + ADP <=> L-Aspartyl-tRNA(Asn) + L-Glutamine + ATP + H2O (R04212, EC 6.3.5.6). Catalysed by aspartyl-tRNA(Asn)/glutamyl-tRNA(Gln) amidotransferase subunit B: gatB (ACJQW4_02020); aspartyl-tRNA(Asn)/glutamyl-tRNA(Gln) amidotransferase subunit C: gatC (ACJQW4_02010).
- L-Cysteine => L-Cysteinyl-tRNA(Cys). ATP + L-Cysteine + tRNA(Cys) <=> AMP + Diphosphate + L-Cysteinyl-tRNA(Cys) (R03650, EC 6.1.1.16). Catalysed by cysteinyl-tRNA synthetase: cysS (ACJQW4_11485).
- Glutaminyl-tRNA => L-Glutamyl-tRNA(Gln). Glutaminyl-tRNA + L-Glutamate + Orthophosphate + ADP <=> L-Glutamyl-tRNA(Gln) + L-Glutamine + ATP + H2O (R03905, EC 6.3.5.7). Catalysed by aspartyl-tRNA(Asn)/glutamyl-tRNA(Gln) amidotransferase subunit B: gatB; aspartyl-tRNA(Asn)/glutamyl-tRNA(Gln) amidotransferase subunit C: gatC.
- Glycine => Glycyl-tRNA(Gly). ATP + Glycine + tRNA(Gly) <=> AMP + Diphosphate + Glycyl-tRNA(Gly) (R03654, EC 6.1.1.14). Catalysed by glycyl-tRNA synthetase alpha chain: glyQ (ACJQW4_03330); glycyl-tRNA synthetase beta chain: glyS (ACJQW4_03335).
- L-Isoleucine => L-Isoleucyl-tRNA(Ile). ATP + L-Isoleucine + tRNA(Ile) <=> AMP + Diphosphate + L-Isoleucyl-tRNA(Ile) (R03656, EC 6.1.1.5). Catalysed by isoleucyl-tRNA synthetase: ileS (ACJQW4_05015).
- L-Leucine => L-Leucyl-tRNA. ATP + L-Leucine + tRNA(Leu) <=> AMP + Diphosphate + L-Leucyl-tRNA (R03657, EC 6.1.1.4). Catalysed by leucyl-tRNA synthetase: leuS (ACJQW4_07515).
- L-Lysine => L-Lysyl-tRNA. ATP + L-Lysine + tRNA(Lys) <=> AMP + Diphosphate + L-Lysyl-tRNA (R03658, EC 6.1.1.6). Catalysed by lysyl-tRNA synthetase, class II: lysS (ACJQW4_09855).
- L-Methionyl-tRNA + 10-Formyltetrahydrofolate <=> Tetrahydrofolate + N-Formylmethionyl-tRNA (R03940, EC 2.1.2.9). Catalysed by methionyl-tRNA formyltransferase: fmt (ACJQW4_05050).
- L-Phenylalanine => L-Phenylalanyl-tRNA(Phe). ATP + L-Phenylalanine + tRNA(Phe) <=> AMP + Diphosphate + L-Phenylalanyl-tRNA(Phe) (R03660, EC 6.1.1.20). Catalysed by phenylalanyl-tRNA synthetase alpha chain: pheS (ACJQW4_08180); phenylalanyl-tRNA synthetase beta chain: pheT (ACJQW4_08185).
- L-Serine => L-Seryl-tRNA(Ser). ATP + L-Serine + tRNA(Ser) <=> AMP + Diphosphate + L-Seryl-tRNA(Ser) (R03662, EC 6.1.1.11). Catalysed by seryl-tRNA synthetase: serS (ACJQW4_01080).
- L-Threonine => L-Threonyl-tRNA(Thr). ATP + L-Threonine + tRNA(Thr) <=> AMP + Diphosphate + L-Threonyl-tRNA(Thr) (R03663, EC 6.1.1.3). Catalysed by threonyl-tRNA synthetase: thrS (ACJQW4_08125).
- L-Tryptophan => L-Tryptophanyl-tRNA(Trp). ATP + L-Tryptophan + tRNA(Trp) <=> AMP + Diphosphate + L-Tryptophanyl-tRNA(Trp) (R03664, EC 6.1.1.2). Catalysed by tryptophanyl-tRNA synthetase: trpS (ACJQW4_00745).
- L-Aspartate => L-Aspartyl-tRNA(Asp). tRNA(Asp) + L-Aspartate + ATP <=> L-Aspartyl-tRNA(Asp) + Diphosphate + AMP (R05577, EC 6.1.1.12). Catalysed by aspartyl-tRNA synthetase: aspS (ACJQW4_02620).
- L-Glutamate => L-Glutamyl-tRNA(Glu). tRNA(Glu) + L-Glutamate + ATP <=> L-Glutamyl-tRNA(Glu) + Diphosphate + AMP (R05578, EC 6.1.1.17). Catalysed by glutamyl-tRNA synthetase: gltX (ACJQW4_06365).
- L-Serine => L-Seryl-tRNA(Sec). ATP + L-Serine + tRNA(Sec) <=> AMP + Diphosphate + L-Seryl-tRNA(Sec) (R08218, EC 6.1.1.11). Catalysed by seryl-tRNA synthetase: serS.

The pathway described above: Aminoacyl-tRNA biosynthesis - Acinetobacter zhairuonensis
KEGG pathway azu00970
Class: Genetic Information Processing > Translation
